Nitrogen metabolism - Nannospalax galili (Upper Galilee mountains blind mole rat)
KEGG pathway ngi00910
Organism: Nannospalax galili (Upper Galilee mountains blind mole rat) (Eukaryotes > Animals > Mammals > Rodents)
Projected from a reference pathway through KEGG orthologs, so not all of it need apply to this organism.
Class: Metabolism > Energy metabolism

Reactions:
* Ammonia => Carbamoyl phosphate. 2 ATP + Ammonia + CO2 + H2O <=> 2 ADP + Orthophosphate + Carbamoyl phosphate (R00149, EC 6.3.4.16). Catalysed by carbamoyl-phosphate synthase (ammonia): Cps1 (103744467).
* Ammonia => L-Glutamine. ATP + L-Glutamate + Ammonia <=> ADP + Orthophosphate + L-Glutamine (R00253, EC 6.3.1.2). Catalysed by glutamine synthetase: Glul (103738493).
* L-Glutamate <=> Ammonia. L-Glutamate + NAD+ + H2O <=> 2-Oxoglutarate + Ammonia + NADH + H+ (R00243, EC 1.4.1.3). Catalysed by glutamate dehydrogenase (NAD(P)+): Glud1 (103726818).
* L-Glutamate <=> Ammonia. L-Glutamate + NADP+ + H2O <=> 2-Oxoglutarate + Ammonia + NADPH + H+ (R00248, EC 1.4.1.3). Catalysed by glutamate dehydrogenase (NAD(P)+): Glud1.
* CO2 => HCO3-. HCO3- + H+ <=> CO2 + H2O (R10092, EC 4.2.1.1). Catalysed by carbonic anhydrase: Ca5b (103731361), Ca6 (103733252), Ca13 (103737173), Ca1 (103737181), Ca3 (103737190), Ca5a (103740016), Ca9 (103741542), Ca14 (103742668), Ca7 (103744498), Ca12 (103750078), Ca8 (103750891); carbonic anhydrase 2: Ca2 (103737199); carbonic anhydrase 4: Ca4 (103732529).
